RNA processing > RNA 3'-end processing > mRNA polyadenylation > Cleavage and Polyadenylation Specificity Factor (CPSF) complex > component CPSF160/Yhh1
Oropetium thomaeum, MapMan bin assignment (PLAZA 5.0)

Identifier: 16.3.1.2.1
Parent bin: RNA processing > RNA 3'-end processing > mRNA polyadenylation > Cleavage and Polyadenylation Specificity Factor (CPSF) complex

Genes assigned to this bin (1):
- Ot_Chr6_g26186
